# Photosynthesis > calvin cycle > ribulose-1,5-bisphosphat carboxylase/oxygenase (RuBisCo) activity > RuBisCo assembly > CPN60 chaperonin heterodimer > subunit beta

Organism: Oryza brachyantha
Source: MapMan bin assignment (PLAZA 5.0)

Genes assigned to this bin (2):
- LOC102705634 (ruBisCO large subunit-binding protein subunit beta, chloroplastic)
- LOC102708151 (ruBisCO large subunit-binding protein subunit beta, chloroplastic-like)

Identifier: 1.2.1.2.1.2
Parent bin: Photosynthesis > calvin cycle > ribulose-1,5-bisphosphat carboxylase/oxygenase (RuBisCo) activity > RuBisCo assembly > CPN60 chaperonin heterodimer
